Pathway: Glycerophospholipid metabolism - Bdellovibrio sp. qaytius
KEGG pathway bdq00564
Organism: Bdellovibrio sp. qaytius (Prokaryotes > Bacteria > Bdellovibrionota > Bdellovibrio)
Derived from the reference map by orthology, which does not show that the pathway is active here.
Class: Metabolism > Lipid metabolism

## Phosphatidylethanolamine (PE) biosynthesis, PA => PS => PE (module M00093, complete in this genome)
1. Phosphatidate => CDP-diacylglycerol. CTP + Phosphatidate <=> Diphosphate + CDP-diacylglycerol (R01799, EC 2.7.7.41). Catalysed by phosphatidate cytidylyltransferase: CIK05_04595, CIK05_15305.
2. CDP-diacylglycerol => Phosphatidylserine. CDP-diacylglycerol + L-Serine <=> CMP + Phosphatidylserine (R01800, EC 2.7.8.8). Catalysed by CDP-diacylglycerol---serine O-phosphatidyltransferase: pssA (CIK05_02510).
3. Phosphatidylserine => Phosphatidylethanolamine. Phosphatidylserine <=> Phosphatidylethanolamine + CO2 (R02055, EC 4.1.1.65). Catalysed by phosphatidylserine decarboxylase: CIK05_01760, psd (CIK05_09140).

## Further reactions
* sn-Glycero-3-phosphocholine => sn-Glycerol 3-phosphate + Choline. sn-Glycero-3-phosphocholine + H2O <=> Choline + sn-Glycerol 3-phosphate (R01030, EC 3.1.4.46). Catalysed by glycerophosphoryl diester phosphodiesterase: CIK05_07695, CIK05_08590.
* 1-Acyl-sn-glycerol 3-phosphate => Phosphatidate. Phosphatidate + CoA <=> 1-Acyl-sn-glycerol 3-phosphate + Acyl-CoA (R02241, EC 2.3.1.51). Catalysed by 1-acyl-sn-glycerol-3-phosphate acyltransferase: CIK05_09220.
* sn-Glycerol 3-phosphate <=> Glycerone phosphate. sn-Glycerol 3-phosphate + FAD <=> Glycerone phosphate + FADH2 (R00848, EC 1.1.5.3). Catalysed by glycerol-3-phosphate dehydrogenase: CIK05_14885.
* sn-Glycero-3-phosphoethanolamine => Ethanolamine + sn-Glycerol 3-phosphate. sn-Glycero-3-phosphoethanolamine + H2O <=> Ethanolamine + sn-Glycerol 3-phosphate (R01470, EC 3.1.4.46). Catalysed by glycerophosphoryl diester phosphodiesterase: CIK05_07695, CIK05_08590.
* Phosphatidylglycerophosphate => Phosphatidylglycerol. Phosphatidylglycerophosphate + H2O <=> Phosphatidylglycerol + Orthophosphate (R02029, EC 3.1.3.27). Catalysed by phosphatidylglycerophosphatase A: CIK05_02590.
* CDP-diacylglycerol + Phosphatidylglycerol => Cardiolipin. Phosphatidylglycerol + CDP-diacylglycerol <=> Cardiolipin + CMP (R02030, EC 2.7.8.41). Catalysed by cardiolipin synthase (CMP-forming): pgsA (CIK05_07910).
* Phosphatidylglycerol => Cardiolipin. 2 Phosphatidylglycerol <=> Cardiolipin + Glycerol (R07390, EC 2.7.8.-). Catalysed by cardiolipin synthase A/B: CIK05_03565, CIK05_05850.
* Phosphatidylglycerol => Cardiolipin. Phosphatidylglycerol + Phosphatidylethanolamine <=> Cardiolipin + Ethanolamine (R11062, EC 2.7.8.-). Catalysed by cardiolipin synthase C: CIK05_10000, CIK05_10005.

## Compounds on the reference map, across all species
Acyl-CoA; L-Serine; Acetaldehyde; sn-Glycerol 3-phosphate; Glycerone phosphate; Choline; Phosphatidylcholine; Ethanolamine; CDP-diacylglycerol; CDP-choline; Phosphatidylglycerol; Ethanolamine phosphate; Phosphatidylethanolamine; Phosphatidate; CDP-glycerol; CDP-ethanolamine; Choline phosphate; sn-Glycerol 1-phosphate; 1,2-Diacyl-sn-glycerol; sn-Glycero-3-phosphocholine; 1-Acyl-sn-glycerol 3-phosphate; 1-Phosphatidyl-D-myo-inositol; N-Methylethanolamine phosphate; sn-Glycero-3-phosphoethanolamine; Phosphatidyl-N-methylethanolamine; Acetylcholine; Phosphatidylserine; Acylglycerone phosphate; 1-Acylglycerophosphoinositol; L-Serine-phosphoethanolamine; Phosphatidylglycerophosphate; 2-Acyl-sn-glycerol 3-phosphate; 1-Acyl-sn-glycero-3-phosphocholine; 2-Acyl-sn-glycero-3-phosphocholine; Phosphatidyl-N-dimethylethanolamine; 1-Acyl-sn-glycero-3-phosphoethanolamine; 3-(O-Geranylgeranyl)-sn-glycerol 1-phosphate; 2,3-Bis-(O-geranylgeranyl)-sn-glycerol 1-phosphate; 2-Acyl-sn-glycero-3-phosphoethanolamine; 2-Acyl-sn-glycero-3-phosphoserine; Aminoacyl-phosphatidylglycerol; Cardiolipin; Triethanolamine; Diethanolamine; Phosphodimethylethanolamine; CDP-2,3-bis-(O-geranylgeranyl)-sn-glycerol; 1-Acyl-sn-glycero-3-phosphoserine; 1-Acyl-sn-glycero-3-phosphoglycerol; Monolysocardiolipin; Diacylglycerylhomoserine; Diacylglyceryl-N,N,N-trimethylhomoserine; 2,3-Bis-(O-geranylgeranyl)-sn-glycero-1-phospho-L-serine; 2,3-Bis-(O-phytanyl)-sn-glycerol 1-phosphate; Heptaprenylglyceryl phosphate; Heptaprenylglycerol; Diacetylheptaprenylglycerol

## Modules complete in this genome
* Phosphatidylethanolamine (PE) biosynthesis, PA => PS => PE (M00093)

## Related pathways
* Glycolysis / Gluconeogenesis; Glycine, serine and threonine metabolism; Glycerolipid metabolism; Inositol phosphate metabolism; Pyruvate metabolism
